GMP biosynthesis in Lactobacillus ultunensis DSM 16047

Class: Purine metabolism. Proteins placed by automatic annotation (unreviewed entries).

Sub-pathway: GMP from XMP (L-Gln route)
Step 1 of 1: GMP synthase (glutamine-hydrolyzing) (EC 6.3.5.2). Genes: guaA (HMPREF0548_1982, C2EQN6)
  XMP + L-glutamine + ATP + H2O = GMP + L-glutamate + AMP + diphosphate + 2 H(+) [RHEA:11680]
